Reactions with no subsystem in Leptospira kirschneri serovar Cynopteri str 3522 CT
Subsystem of EMBL GEMs Leptospira kirschneri serovar Cynopteri str 3522 CT, a genome-scale metabolic model of Leptospira kirschneri serovar Cynopteri str 3522 CT. It holds 14 reactions and 12 genes.

1. Alcohol dehydrogenase (propanol) (ALCD3), EC 1.1.1.202
   Nicotinamide adenine dinucleotide + 1-Propanol <-> H+ + Nicotinamide adenine dinucleotide - reduced + Propanal  (cytosol)
   Genes: WP_004754334.1

2. Oxygen Independent coproporphyrinogen-III oxidase (CPPPGOAN2_1)
   2 S-Adenosyl-L-methionine + Coproporphyrinogen III + 2 Nicotinamide adenine dinucleotide phosphate - reduced + 2 Ferredoxin (oxidized form 4:2) -> 2 CO2 + 2 5'-Deoxyadenosine + 2 H+ + 2 L-Methionine + 2 Nicotinamide adenine dinucleotide phosphate + Protoporphyrinogen IX + 2 Ferredoxin (reduced form 4:2)  (cytosol)
   Genes: WP_004751926.1

3. Biomass reaction (Growth)
   0.000215957 10-Formyltetrahydrofolate + 0.497466 L-Alanine + 0.000215957 S-Adenosyl-L-methionine + 0.286451 L-Arginine + 0.233442 L-Asparagine + 0.233442 L-Aspartate + 52.4155 ATP + 0.00504062 Calcium + 0.00504062 Chloride + 0.000557809 Coenzyme A + 9.68419e-05 Co2+ + 0.129292 CTP + 0.000686609 Cu2+ + 0.0886878 L-Cysteine + 0.0253397 DATP + 0.0261638 DCTP + 0.0261638 DGTP + 0.0253397 DTTP + 0.000215957 Flavin adenine dinucleotide oxidized + 0.00650293 Fe2+ + 0.00756142 Fe3+ + 0.254849 L-Glutamine + 0.254849 L-Glutamate + 0.59329 Glycine + 0.208303 GTP + 47.0666 H2O + 0.0917461 L-Histidine + 0.281354 L-Isoleucine + 0.189029 Potassium + 0.436303 L-Leucine + 0.332324 L-Lysine + 0.148832 L-Methionine + 0.00840103 Magnesium + 0.000215957 5,10-Methylenetetrahydrofolate + 0.000669178 Mn2+ + 9.68419e-05 Menaquinol 8 + 0.00177318 Nicotinamide adenine dinucleotide + 0.000432883 Nicotinamide adenine dinucleotide phosphate + 0.179414 L-Phenylalanine + 0.214074 L-Proline + 0.000215957 Pyridoxal 5'-phosphate + 0.000215957 Riboflavin + 0.208977 L-Serine + 0.004201 Sulfate + 0.000215957 5,6,7,8-Tetrahydrofolate + 0.000215957 Thiamine diphosphate + 0.245675 L-Threonine + 0.0550478 L-Tryptophan + 0.133541 L-Tyrosine + 0.0968419 Undecaprenyl-diphospho-N-acetylmuramoyl-(N-acetylglucosamine)-L-ala-D-glu-meso-2,6-diaminopimeloyl-D-ala-D-ala + 0.139553 UTP + 0.409798 L-Valine + 0.000330231 Zinc -> 52.2462 ADP + 52.2462 H+ + 52.242 Phosphate + 0.749462 Diphosphate  (cytosol)

4. CYSS2, EC 2.5.1.47
   O-Acetyl-L-serine + Thiosulfate -> Acetate + S-Sulfo-L-cysteine  (cytosol)
   Genes: WP_004751910.1

5. Cysteine transaminase irreversible (CYSTAi), EC 2.6.1.3
   L-Glutamate + Mercaptopyruvate -> 2-Oxoglutarate + L-Cysteine  (cytosol)
   Genes: WP_004750451.1

6. 3 hydroxyacyl CoA dehydratase  3 hydroxydodecanoyl CoA (ECOAH5_2)
   (S)-3-Hydroxydodecanoyl-CoA <-> H2O + Trans Dodec 2 enoyl CoA  (cytosol)
   Genes: WP_004754476.1 or WP_004764214.1

7. Glutathione peroxidase (GTHPe_1)
   Oxidized glutathione + 2 H2O <-> 2 Reduced glutathione + Hydrogen peroxide  (extracellular space)
   Genes: WP_004754405.1

8. 3 hydroxyacyl CoA dehydrogenase  acetoacetyl CoA (HACD1_2)
   Acetoacetyl-CoA + H+ + Nicotinamide adenine dinucleotide - reduced <-> Nicotinamide adenine dinucleotide + S 3 Hydroxybutyryl CoA  (cytosol)
   Genes: WP_004755564.1

9. 3 hydroxyacyl CoA dehydratase  3 hydroxybutanoyl CoA (ECOAH1_2)
   S 3 Hydroxybutyryl CoA <-> Crotonoyl-CoA + H2O  (cytosol)
   Genes: WP_004754476.1 or WP_004764214.1

10. Hydroxymethylglutaryl CoA synthase (ir) (HMGCOASi), EC 2.3.3.10
   Acetoacetyl-CoA + Acetyl-CoA + H2O -> Coenzyme A + H+ + Hydroxymethylglutaryl CoA  (cytosol)

11. IMP cyclohydrolase (ICH), EC 3.5.4.10
   5-Formamido-1-(5-phospho-D-ribosyl)imidazole-4-carboxamide -> H2O + IMP  (cytosol)
   Genes: WP_004752690.1

12. Acetohydroxy acid isomeroreductase (KARA1i), EC 1.1.1.86
   (S)-2-Acetolactate + H+ + Nicotinamide adenine dinucleotide phosphate - reduced -> (R)-2,3-Dihydroxy-3-methylbutanoate + Nicotinamide adenine dinucleotide phosphate  (cytosol)
   Genes: WP_002176822.1

13. Phosphoglycerate kinase (PGK_1)
   3-Phospho-D-glyceroyl phosphate + ADP <-> 3-Phospho-D-glycerate + ATP  (cytosol)
   Genes: WP_016560487.1

14. Phosphoglycerate mutase (PGM_1), EC 5.4.2.12
   3-Phospho-D-glycerate <-> D-Glycerate 2-phosphate  (cytosol)
   Genes: WP_004768117.1